Pathway: Glycine, serine and threonine metabolism - Bacillus paralicheniformis
KEGG pathway blh00260
Organism: Bacillus paralicheniformis (Prokaryotes > Bacteria > Bacilli > Bacillus)
Derived from the reference map by orthology, which does not show that the pathway is active here.
Class: Metabolism > Amino acid metabolism

Threonine biosynthesis, aspartate => homoserine => threonine (module M00018, complete in this genome):
1. L-Aspartate => 4-Phospho-L-aspartate. ATP + L-Aspartate <=> ADP + 4-Phospho-L-aspartate (R00480, EC 2.7.2.4). Catalysed by aspartate kinase: yclM (BaLi_c04830), dapG (BaLi_c19350), lysC (BaLi_c30780).
2. 4-Phospho-L-aspartate => L-Aspartate 4-semialdehyde. L-Aspartate 4-semialdehyde + Orthophosphate + NADP+ <=> 4-Phospho-L-aspartate + NADPH + H+ (R02291, EC 1.2.1.11). Catalysed by aspartate-semialdehyde dehydrogenase: asd (BaLi_c19340).
3. L-Aspartate 4-semialdehyde <=> L-Homoserine. L-Homoserine + NAD+ <=> L-Aspartate 4-semialdehyde + NADH + H+ (R01773, EC 1.1.1.3). Catalysed by homoserine dehydrogenase: hom (BaLi_c34820). Alternatively: L-Homoserine + NADP+ <=> L-Aspartate 4-semialdehyde + NADPH + H+ (R01775, EC 1.1.1.3). Catalysed by homoserine dehydrogenase: hom.
4. L-Homoserine => O-Phospho-L-homoserine. ATP + L-Homoserine <=> ADP + O-Phospho-L-homoserine (R01771, EC 2.7.1.39). Catalysed by homoserine kinase: thrB (BaLi_c34800).
5. O-Phospho-L-homoserine => L-Threonine. O-Phospho-L-homoserine + H2O <=> L-Threonine + Orthophosphate (R01466, EC 4.2.3.1). Catalysed by threonine synthase: thrC (BaLi_c34810).

Betaine biosynthesis, choline => betaine (module M00555, complete in this genome):
1. Choline => Betaine aldehyde. Choline + NAD+ <=> Betaine aldehyde + NADH + H+ (R08557, EC 1.1.1.1). Catalysed by choline dehydrogenase: gbsB (BaLi_c33400). Alternatively: Choline + NADP+ <=> Betaine aldehyde + NADPH + H+ (R08558, EC 1.1.1.1). Catalysed by choline dehydrogenase: gbsB.
2. Betaine aldehyde => Betaine. Betaine aldehyde + NAD+ + H2O <=> Betaine + NADH + 2 H+ (R02565, EC 1.2.1.8). Catalysed by betaine-aldehyde dehydrogenase: gbsA (BaLi_c33410). Alternatively: Betaine aldehyde + NADP+ + H2O <=> Betaine + NADPH + 2 H+ (R02566, EC 1.2.1.8). Catalysed by betaine-aldehyde dehydrogenase: gbsA.

Serine biosynthesis, glycerate-3P => serine (module M00020, complete in this genome):
1. 3-Phospho-D-glycerate <=> 3-Phosphonooxypyruvate. 3-Phospho-D-glycerate + NAD+ <=> 3-Phosphonooxypyruvate + NADH + H+ (R01513, EC 1.1.1.95). Catalysed by D-3-phosphoglycerate dehydrogenase / 2-oxoglutarate reductase: serA (BaLi_c25330).
2. 3-Phosphonooxypyruvate <=> O-Phospho-L-serine. O-Phospho-L-serine + 2-Oxoglutarate <=> 3-Phosphonooxypyruvate + L-Glutamate (R04173, EC 2.6.1.52). Catalysed by phosphoserine aminotransferase: serC (BaLi_c12040).
3. O-Phospho-L-serine => L-Serine. O-Phospho-L-serine + H2O <=> L-Serine + Orthophosphate (R00582, EC 3.1.3.3). Catalysed by phosphoserine phosphatase: ysaA (BaLi_c31230).

Glycine cleavage system (module M00621, complete in this genome):
1. Glycine + Lipoylprotein <=> [Protein]-S8-aminomethyldihydrolipoyllysine + CO2 (R03425, EC 1.4.4.2). Catalysed by glycine cleavage system P protein (glycine dehydrogenase) subunit 1: gcvPA (BaLi_c27160); glycine cleavage system P protein (glycine dehydrogenase) subunit 2: gcvPB (BaLi_c27150).
2. [Protein]-S8-aminomethyldihydrolipoyllysine + Tetrahydrofolate <=> Dihydrolipoylprotein + 5,10-Methylenetetrahydrofolate + Ammonia (R04125, EC 2.1.2.10). Catalysed by glycine cleavage system T protein (aminomethyltransferase): gcvT (BaLi_c27170).
3. Dihydrolipoylprotein => Lipoylprotein. Dihydrolipoylprotein + NAD+ <=> Lipoylprotein + NADH + H+ (R03815, EC 1.8.1.4). Catalysed by dihydrolipoyl dehydrogenase: acoL (BaLi_c09560), pdhD (BaLi_c17120), lpdV (BaLi_c26670).
4. From the substrate of step 2: Glycine + Tetrahydrofolate => Ammonia + 5,10-Methylenetetrahydrofolate. Glycine + Tetrahydrofolate + NAD+ <=> 5,10-Methylenetetrahydrofolate + Ammonia + CO2 + NADH + H+ (R01221, EC 1.4.1.27). Catalysed by glycine cleavage system P protein (glycine dehydrogenase) subunit 1: gcvPA; glycine cleavage system P protein (glycine dehydrogenase) subunit 2: gcvPB; dihydrolipoyl dehydrogenase: acoL, pdhD, lpdV; glycine cleavage system T protein (aminomethyltransferase): gcvT; glycine cleavage system H protein: gcvH (BaLi_c35260).

Further reactions:
L-Aspartate 4-semialdehyde => L-2,4-Diaminobutanoate. L-Glutamate + L-Aspartate 4-semialdehyde <=> 2-Oxoglutarate + L-2,4-Diaminobutanoate (R06977, EC 2.6.1.76). Catalysed by diaminobutyrate-2-oxoglutarate transaminase: rhbA (BaLi_c13150).
Glycine <=> L-Serine. 5,10-Methylenetetrahydrofolate + Glycine + H2O <=> Tetrahydrofolate + L-Serine (R00945, EC 2.1.2.1). Catalysed by glycine hydroxymethyltransferase: glyA (BaLi_c39500).
L-Serine => Pyruvate. L-Serine <=> Pyruvate + Ammonia (R00220, EC 4.3.1.17, 4.3.1.19). Catalysed by L-serine dehydratase: sdaAB (BaLi_c18390), sdaAA (BaLi_c18400); threonine dehydratase: ilvA (BaLi_c24020).
L-Cystathionine <=> L-Cysteine. L-Cystathionine + H2O <=> L-Cysteine + Ammonia + 2-Oxobutanoate (R01001, EC 4.4.1.1). Catalysed by cystathionine gamma-lyase / homocysteine desulfhydrase: mccB (BaLi_c29540).
L-2,4-Diaminobutanoate => 1,3-Diaminopropane. L-2,4-Diaminobutanoate <=> 1,3-Diaminopropane + CO2 (R07650, EC 4.1.1.86). Catalysed by L-2,4-diaminobutyrate decarboxylase: BaLi_c04280, BaLi_c11190, rhbB (BaLi_c13160).
Glycine <=> L-2-Amino-3-oxobutanoic acid. Acetyl-CoA + Glycine <=> CoA + L-2-Amino-3-oxobutanoic acid (R00371, EC 2.3.1.29). Catalysed by glycine C-acetyltransferase: kbl (BaLi_c19580).
L-Threonine => 2-Oxobutanoate. L-Threonine <=> 2-Oxobutanoate + Ammonia (R00996, EC 4.3.1.19). Catalysed by threonine dehydratase: ilvA.
L-Threonine => L-2-Amino-3-oxobutanoic acid. L-Threonine + NAD+ <=> L-2-Amino-3-oxobutanoic acid + NADH + H+ (R01465, EC 1.1.1.103). Catalysed by threonine 3-dehydrogenase: tdh (BaLi_c19570).
L-Serine => Phosphatidylserine. CDP-diacylglycerol + L-Serine <=> CMP + Phosphatidylserine (R01800, EC 2.7.8.8). Catalysed by CDP-diacylglycerol---serine O-phosphatidyltransferase: pssA (BaLi_c34130).
L-Serine => L-Tryptophan. L-Serine + Indoleglycerol phosphate <=> L-Tryptophan + D-Glyceraldehyde 3-phosphate + H2O (R02722, EC 4.2.1.20). Catalysed by tryptophan synthase alpha chain: trpA (BaLi_c24870); tryptophan synthase beta chain: trpB (BaLi_c24880).
D-Glycerate <=> Hydroxypyruvate. D-Glycerate + NAD+ <=> Hydroxypyruvate + NADH + H+ (R01388, EC 1.1.1.81). Catalysed by glyoxylate/hydroxypyruvate/2-ketogluconate reductase: yvcT (BaLi_c37210).
D-Glycerate <=> Hydroxypyruvate. D-Glycerate + NADP+ <=> Hydroxypyruvate + NADPH + H+ (R01392, EC 1.1.1.79, 1.1.1.81). Catalysed by glyoxylate/hydroxypyruvate/2-ketogluconate reductase: yvcT.
D-Glycerate => 2-Phospho-D-glycerate. D-Glycerate + ATP <=> 2-Phospho-D-glycerate + ADP (R08572, EC 2.7.1.165). Catalysed by glycerate 2-kinase: glxK (BaLi_c00190).
2-Phospho-D-glycerate <=> 3-Phospho-D-glycerate (R01518, EC 5.4.2.12). Catalysed by 2,3-bisphosphoglycerate-independent phosphoglycerate mutase: pgm (BaLi_c36690).

Modules complete in this genome:
Serine biosynthesis, glycerate-3P => serine (M00020)
Threonine biosynthesis, aspartate => homoserine => threonine (M00018)
Betaine biosynthesis, choline => betaine (M00555)
Glycine cleavage system (M00621)
